Organism: Anopheles gambiae. Proteins placed by automatic annotation (unreviewed entries).

Sub-pathway: D-ribose 5-phosphate from beta-D-ribopyranose
Step 2 of 2: ribokinase (EC 2.7.1.15). Genes: AGAP002608 (Q7QCF9)
  D-ribose + ATP = D-ribose 5-phosphate + ADP + H(+) [RHEA:13697]

Pathway: D-ribose degradation (carbohydrate metabolism) in Anopheles gambiae.
